Proline degradation in Radiobacillus deserti TKL69

Genome GCF_007301515.1 (Bacilli); 2 of 2 orthologous groups present.

- AdhE, Succinate-semialdehyde dehydrogenase (COG1012; EC 1.2.1.16): FN924_RS01470 (WP_143891747.1, 492 aa), FN924_RS02665 (WP_143891942.1, 490 aa), FN924_RS03700 (WP_143892121.1, 466 aa), FN924_RS04315 (WP_143892217.1, 480 aa), FN924_RS04810 (WP_143892307.1, 515 aa), FN924_RS05175 (WP_143892395.1, 477 aa), FN924_RS17750 (WP_143896805.1, 481 aa), FN924_RS18190 (WP_143897289.1, 486 aa)
- PutA, Proline dehydrogenase (COG0506; EC 1.5.5.2): FN924_RS12930 (WP_143895135.1, 305 aa)
